A KEGG organism pathway
Organism: Burkholderia pseudomallei 1710b (Prokaryotes > Bacteria > Betaproteobacteria > Burkholderia)
Derived from the reference map by orthology, which does not show that the pathway is active here.

## Reaction sequence 1
Step 1: D-Fructose 6-phosphate => D-Glucosamine 6-phosphate. L-Glutamine + D-Fructose 6-phosphate <=> L-Glutamate + D-Glucosamine 6-phosphate (R00768, EC 2.6.1.16). Catalysed by glutamine---fructose-6-phosphate transaminase (isomerizing): glmS (BURPS1710b_0517), BURPS1710b_0722, glmS (BURPS1710b_1560), glmS (BURPS1710b_A1120).
Step 2: D-Glucosamine 6-phosphate <=> alpha-D-Glucosamine 1-phosphate. alpha-D-Glucosamine 1-phosphate <=> D-Glucosamine 6-phosphate (R02060, EC 5.4.2.10). Catalysed by phosphoglucosamine mutase: glmM (BURPS1710b_1617).
Step 3: alpha-D-Glucosamine 1-phosphate => N-Acetyl-alpha-D-glucosamine 1-phosphate. Acetyl-CoA + alpha-D-Glucosamine 1-phosphate <=> CoA + N-Acetyl-alpha-D-glucosamine 1-phosphate (R05332, EC 2.3.1.157). Catalysed by bifunctional UDP-N-acetylglucosamine pyrophosphorylase / glucosamine-1-phosphate N-acetyltransferase: glmU (BURPS1710b_0518).
Step 4: N-Acetyl-alpha-D-glucosamine 1-phosphate => UDP-N-acetyl-alpha-D-glucosamine. UTP + N-Acetyl-alpha-D-glucosamine 1-phosphate <=> Diphosphate + UDP-N-acetyl-alpha-D-glucosamine (R00416, EC 2.7.7.23). Catalysed by bifunctional UDP-N-acetylglucosamine pyrophosphorylase / glucosamine-1-phosphate N-acetyltransferase: glmU.
Step 5: UDP-N-acetyl-alpha-D-glucosamine => UDP-N-acetyl-3-(1-carboxyvinyl)-D-glucosamine. Phosphoenolpyruvate + UDP-N-acetyl-alpha-D-glucosamine <=> UDP-N-acetyl-3-(1-carboxyvinyl)-D-glucosamine + Orthophosphate (R00660, EC 2.5.1.7). Catalysed by UDP-N-acetylglucosamine 1-carboxyvinyltransferase: murA (BURPS1710b_3695), BURPS1710b_A2596.
Step 6: UDP-N-acetyl-3-(1-carboxyvinyl)-D-glucosamine => UDP-N-acetylmuramate. UDP-N-acetylmuramate + NAD+ <=> UDP-N-acetyl-3-(1-carboxyvinyl)-D-glucosamine + NADH + H+ (R03191, EC 1.3.1.98). Catalysed by UDP-N-acetylmuramate dehydrogenase: murB (BURPS1710b_1072). Alternatively: UDP-N-acetylmuramate + NADP+ <=> UDP-N-acetyl-3-(1-carboxyvinyl)-D-glucosamine + NADPH + H+ (R03192, EC 1.3.1.98). Catalysed by UDP-N-acetylmuramate dehydrogenase: murB.

## Reaction sequence 2
Step 1: 1,6-Anhydro-N-acetyl-beta-muramate => N-Acetylmuramic acid 6-phosphate. ATP + 1,6-Anhydro-N-acetyl-beta-muramate + H2O <=> ADP + N-Acetylmuramic acid 6-phosphate (R12755, EC 2.7.1.170). Catalysed by anhydro-N-acetylmuramic acid kinase: BURPS1710b_3415.
Step 2: N-Acetylmuramic acid 6-phosphate => N-Acetylmuramate. N-Acetylmuramic acid 6-phosphate + H2O <=> N-Acetylmuramate + Orthophosphate (R11785, EC 3.1.3.105). Catalysed by N-acetyl-D-muramate 6-phosphate phosphatase: gph (BURPS1710b_3004).
Step 3: N-Acetylmuramate => N-Acetylmuramic acid alpha-1-phosphate. N-Acetylmuramate + ATP <=> N-Acetylmuramic acid alpha-1-phosphate + ADP (R11024, EC 2.7.1.221). Catalysed by N-acetylmuramate 1-kinase: BURPS1710b_0870.
Step 4: N-Acetylmuramic acid alpha-1-phosphate => UDP-N-acetylmuramate. N-Acetylmuramic acid alpha-1-phosphate + UTP <=> UDP-N-acetylmuramate + Diphosphate (R11025, EC 2.7.7.99). Catalysed by N-acetyl-alpha-D-muramate 1-phosphate uridylyltransferase: BURPS1710b_0868.

## Reaction sequence 3
Step 1: alpha-D-Glucose => alpha-D-Glucose 6-phosphate. ATP + alpha-D-Glucose <=> ADP + alpha-D-Glucose 6-phosphate (R01786, EC 2.7.1.2). Catalysed by glucokinase: glk (BURPS1710b_3090).
Step 2: alpha-D-Glucose 6-phosphate <=> D-Glucose 1-phosphate. D-Glucose 1-phosphate <=> alpha-D-Glucose 6-phosphate (R00959, EC 5.4.2.2). Catalysed by phosphomannomutase / phosphoglucomutase: BURPS1710b_3143.
Step 3: D-Glucose 1-phosphate <=> UDP-glucose. UTP + D-Glucose 1-phosphate <=> Diphosphate + UDP-glucose (R00289, EC 2.7.7.9). Catalysed by UTP--glucose-1-phosphate uridylyltransferase: galU (BURPS1710b_1845), galU (BURPS1710b_3261), galU-2 (BURPS1710b_A0749).

## Reaction sequence 4
Step 1: D-Fructose 6-phosphate <=> D-Mannose 6-phosphate. D-Mannose 6-phosphate <=> D-Fructose 6-phosphate (R00772, EC 5.3.1.8). Catalysed by mannose-1-phosphate guanylyltransferase / mannose-6-phosphate isomerase: BURPS1710b_0808, BURPS1710b_3304, BURPS1710b_A0919.
Step 2: D-Mannose 6-phosphate <=> D-Mannose 1-phosphate (R01818, EC 5.4.2.8). Catalysed by phosphomannomutase / phosphoglucomutase: BURPS1710b_3143.
Step 3: D-Mannose 1-phosphate <=> GDP-mannose. GTP + D-Mannose 1-phosphate <=> Diphosphate + GDP-mannose (R00885, EC 2.7.7.13). Catalysed by mannose-1-phosphate guanylyltransferase / mannose-6-phosphate isomerase: BURPS1710b_0808, BURPS1710b_3304, BURPS1710b_A0919.

## Reaction sequence 5 (genes listed for only part of it)
Step 1: UDP-glucose => UDP-glucuronate. UDP-glucose + H2O + 2 NAD+ <=> UDP-glucuronate + 2 NADH + 2 H+ (R00286, EC 1.1.1.22). Catalysed by UDPglucose 6-dehydrogenase: udg (BURPS1710b_2988), udg2 (BURPS1710b_A0917).
Step 2: UDP-glucuronate => UDP-D-xylose. UDP-glucuronate <=> UDP-D-xylose + CO2 (R01384, EC 4.1.1.35). Catalysed by UDP-glucuronate decarboxylase: rfbB (BURPS1710b_A1378).
Step 3: UDP-D-xylose <=> UDP-L-arabinose. Reaction R01473. No gene is listed for this step.

## Further reactions
  UDP-glucose <=> UDP-alpha-D-galactose (R00291, EC 5.1.3.2). Catalysed by UDP-glucose 4-epimerase: galE (BURPS1710b_3147).
  UDP-N-acetyl-alpha-D-glucosamine <=> UDP-N-acetyl-D-mannosamine (R00420, EC 5.1.3.14). Catalysed by UDP-N-acetylglucosamine 2-epimerase (non-hydrolysing): BURPS1710b_A1131.
  Chitin => N-Acetyl-D-glucosamine. Chitin + H2O <=> N-Acetyl-D-glucosamine + Chitin (R01206, EC 3.2.1.14). Catalysed by chitinase: chiC (BURPS1710b_2109).
  N-Acetyl-D-glucosamine 6-phosphate => D-Glucosamine 6-phosphate. N-Acetyl-D-glucosamine 6-phosphate + H2O <=> D-Glucosamine 6-phosphate + Acetate (R02059, EC 3.5.1.25). Catalysed by N-acetylglucosamine-6-phosphate deacetylase: BURPS1710b_0721.
  N-Acetyl-D-glucosamine => N-Acetyl-D-glucosamine 6-phosphate. Protein N(pi)-phospho-L-histidine + N-Acetyl-D-glucosamine <=> Protein histidine + N-Acetyl-D-glucosamine 6-phosphate (R05199, EC 2.7.1.193). Catalysed by N-acetylglucosamine PTS system EIICBA or EIICB component: nagE (BURPS1710b_0724).
  N-Acetyl-D-glucosamine => N-Acetyl-alpha-D-glucosamine 1-phosphate. N-Acetyl-D-glucosamine + ATP <=> N-Acetyl-alpha-D-glucosamine 1-phosphate + ADP (R08968, EC 2.7.1.162, 2.7.1.-). Catalysed by N-acetylmuramate 1-kinase: BURPS1710b_0870.
  D-Glucosamine => D-Glucosamine 6-phosphate. ATP + D-Glucosamine <=> ADP + D-Glucosamine 6-phosphate (R01961, EC 2.7.1.8). Catalysed by glucosamine kinase: BURPS1710b_0087.
  Chitin => Chitobiose. Chitin + H2O <=> Chitobiose + Chitin (R02334, EC 3.2.1.14). Catalysed by chitinase: chiC.
  Chitobiose => N-Acetyl-D-glucosamine. Chitobiose + H2O <=> 2 N-Acetyl-D-glucosamine (R00022, EC 3.2.1.52). Catalysed by beta-N-acetylhexosaminidase: cht60 (BURPS1710b_1807), nagZ (BURPS1710b_2889); hexosaminidase: bcc1 (BURPS1710b_0725).
  alpha-D-Glucose 6-phosphate <=> beta-D-Fructose 6-phosphate (R02740, EC 5.3.1.9). Catalysed by glucose-6-phosphate isomerase: pgi (BURPS1710b_2466).
  alpha-D-Glucose 6-phosphate <=> D-Fructose 6-phosphate (R13199, EC 5.3.1.9). Catalysed by glucose-6-phosphate isomerase: pgi.
  D-Glucose 1-phosphate <=> CDP-glucose. CTP + D-Glucose 1-phosphate <=> Diphosphate + CDP-glucose (R00956, EC 2.7.7.33). Catalysed by glucose-1-phosphate cytidylyltransferase: rfbF (BURPS1710b_A1961).
  D-Glucose 1-phosphate => dTDP-glucose. dTTP + D-Glucose 1-phosphate <=> Diphosphate + dTDP-glucose (R02328, EC 2.7.7.24). Catalysed by glucose-1-phosphate thymidylyltransferase: rfbA (BURPS1710b_3162).
  D-Mannose => D-Mannose 6-phosphate. Protein N(pi)-phospho-L-histidine + D-Mannose <=> Protein histidine + D-Mannose 6-phosphate (R02630, EC 2.7.1.191). Catalysed by mannose PTS system EIIA component: BURPS1710b_0656.
  D-Fructose => D-Fructose 6-phosphate. ATP + D-Fructose <=> ADP + D-Fructose 6-phosphate (R00760, EC 2.7.1.4). Catalysed by fructokinase: cscK (BURPS1710b_0526), scrK (BURPS1710b_1032).

The pathway described above: Amino sugar and nucleotide sugar metabolism - Burkholderia pseudomallei 1710b
KEGG pathway bpm00520
Class: Metabolism > Glycan biosynthesis and metabolism

## Modules complete in this genome
  UDP-Glc biosynthesis, Glc => UDP-Glc (M00549)
  UDP-GlcNAc biosynthesis, prokaryotes, Fru-6P => UDP-GlcNAc (M00909)
  UDP-MurNAc biosynthesis, Fru-6P => UDP-MurNAc (M00995)
  UDP-MurNAc biosynthesis, anhMurNAc => UDP-MurNAc (M00996)
  GDP-Man biosynthesis, Fru-6P => GDP-Man (M01000)
